RNA processing > RNA surveillance > exosome complex > associated co-factor activities > RNA degradation surveillance factor (SOP1)
Arabidopsis thaliana, MapMan bin assignment (PLAZA 5.0)

Identifier: 16.4.1.2.4
Parent bin: RNA processing > RNA surveillance > exosome complex > associated co-factor activities

Genes assigned to this bin (1):
- AT1G21580 (Zinc finger C-x8-C-x5-C-x3-H type family protein)
